Glycerolipid metabolism in Fasciola hepatica

Class: Lipid metabolism. Proteins placed by automatic annotation (unreviewed entries).

Other members. Genes: D915_002747 (A0A4E0RJ04)
